Organism: Dianthus caryophyllus
Source: CarnationCyc enzyme list, placed on PMN pathways by enzyme name (computationally predicted pathway/genome database)

Reaction steps:
1. a plant soluble heteroglycan + maltose <=> a plant soluble heteroglycan + D-glucopyranose (EC 2.4.1.25)
   no enzyme is linked to this step in the database
2. D-glucopyranose + ATP => D-glucopyranose 6-phosphate + ADP + H+ (EC 2.7.1.1, 2.7.1.2)
   enzyme: hexokinase, encoded by DCA49748, DCA36617, DCA18194, DCA44429, DCA3917, DCA39607, DCA46017, DCA32129, DCA41381, DCA48043, DCA14617, DCA35011
3. D-glucopyranose 6-phosphate <=> α-D-glucopyranose 1-phosphate (EC 5.4.2.2)
   enzyme: phosphoglucomutase, encoded by DCA29770, DCA55513, DCA55824, DCA12576, DCA1265, DCA48520
4. a plant soluble heteroglycan + phosphate => a plant soluble heteroglycan + α-D-glucopyranose 1-phosphate (EC 2.4.1.1)
   no enzyme is linked to this step in the database
   follows step 1
5. α-D-glucopyranose 1-phosphate + UTP + H+ <=> UDP-α-D-glucose + diphosphate (EC 2.7.7.64, 2.7.7.9)
   no enzyme is linked to this step in the database
   follows step 3
6. α-D-glucose 6-phosphate <=> β-D-fructofuranose 6-phosphate (EC 5.3.1.9)
   enzyme: glucose-6-phosphate isomerase, encoded by DCA39057, DCA3332, DCA14905
   follows step 2
7. UDP-α-D-glucose + β-D-fructofuranose 6-phosphate => sucrose 6F-phosphate + UDP + H+ (EC 2.4.1.14)
   enzyme: sucrose phosphate synthase, encoded by DCA36310, DCA27264, DCA33648, DCA58658
   follows step 5
8. sucrose 6F-phosphate + H2O => sucrose + phosphate (EC 3.1.3.24)
   enzyme: sucrose phosphate phosphatase, encoded by DCA21148, DCA53266

Genes (27): DCA49748, DCA36617, DCA18194, DCA44429, DCA3917, DCA39607, DCA46017, DCA32129, DCA41381, DCA48043, DCA14617, DCA35011, DCA29770, DCA55513, DCA55824, DCA12576, DCA1265, DCA48520, DCA39057, DCA3332, DCA14905, DCA36310, DCA27264, DCA33648, DCA58658, DCA21148, DCA53266

Pathway name: sucrose biosynthesis II

Identifier: PWY-7238
Synonyms: sucrose biosynthesis II (from starch degradation intermediates); sucrose biosynthesis II (plant cytosol)
Pathway class: Sucrose Biosynthesis
Linked pathways: maltose -> TRANS-RXN-239 -> starch degradation II; D-glucopyranose -> starch degradation II -> glucose [in] => glucose [out]
Expected taxonomic range: Viridiplantae
Evidence in the reference record: experimental
References: PMID 16661543, 17080591, 20696445, 14996213, 23393426, 16640603, 16980562

Summary (from the reference record of this pathway):
General Background Sucrose is an important disaccharide in plants and plays a major role in moving carbon through the plant via the phloem from "source" tissues such as photosynthesizing leaves to "sink" tissues such as roots [PMID 23393426]. In the light, triose phosphate, the product of photosynthetic carbon fixation, is transported from the chloroplast into the cytoplasm where it is transformed to hexose phosphate by enzymes of the gluconeogenesis pathway. These hexoses are then used in sucrose biosynthesis. However, as shown in this pathway, sucrose is also produced from the degradation of starch reserves using maltose and β-D-glucopyranose exported from the chloroplast [PMID 23393426]. About This Pathway During starch breakdown in the chloroplast, maltose and β-D-glucopyranose are liberated through a cascade of different enzymatic reactions. maltose can then be transported to the cytosol via MEX1 while β-D-glucopyranose can be transported by pGlcT. In the cytosol, the maltose is used by DPE2 to attach glucosyl units to the poorly defined class of compounds referred to as Soluble HeteroGlycans (SHG). This liberates one glucose directly, but PHS2 can also liberate the deposited glucose from SHG in the form of α-D-glucopyranose 1-phosphate [PMID 16980562, 23393426, 16640603]. This can then be used in a series of reactions shared with the other sucrose biosynthesis pathway. Namely, α-D-glucopyranose 1-phosphate can be converted to UDP-α-D-glucose and then sucrose via a sucrose 6F-phosphate intermediate. Meanwhile, the β-D-glucopyranose derived from starch degradation can be converted to β-D-glucose 6-phosphate vias the activity of cytosolic hexokinase. This product can also then be funneled toward the production of α-D-glucopyranose 1-phosphate via the activity of a phosphoglucomutase. There is another enzyme that can form sucrose - EC 2.4.1.13, sucrose synthase. However, the name of this latter enzyme is misleading, since it has been shown that under most physiological conditions it catalyzes a sucrose cleavage reaction, and is thus involved in sucrose degradation (see sucrose degradation II (sucrose synthase)).
